# Nitrogen metabolism - Thermosipho ferrireducens
KEGG pathway tfe00910
Organism: Thermosipho ferrireducens (Prokaryotes > Bacteria > Thermotogota > Thermosipho)
Projected from a reference pathway through KEGG orthologs, so not all of it need apply to this organism.
Class: Metabolism > Energy metabolism

The biological process of the nitrogen cycle is a complex interplay among different microorganisms catalyzing different reactions, where nitrogen is found in various oxidation states ranging from +5 in nitrate to -3 in ammonia. The core nitrogen cycle involves four reduction pathways and two oxidation pathways. Nitrogen fixation is the process of reducing atmospheric molecular nitrogen to ammonia, a biologically useful reduced form incorporated into amino acids and other vital compounds. The ability of fixing atmospheric nitrogen by the nitrogenase enzyme complex is present in restricted prokaryotes (diazotrophs). The other reduction pathways are assimilatory nitrate reduction and dissimilatory nitrate reduction both for conversion to ammonia, and denitrification. Denitrification is a respiration in which nitrate or nitrite is reduced as a terminal electron acceptor under low oxygen or anoxic conditions, producing gaseous nitrogen compounds (N2, NO and N2O) to the atmosphere. The two oxidation pathways are nitrification and anaerobic ammonium oxidation (anammox). Nitrification is the oxidation of ammonia (NH3) with oxygen into nitrite followed by the oxidation of nitrite into nitrate. The first step is performed by ammonia-oxidizing microorganisms (e.g., Nitrosomonas and Nitrosococcus) and the second step by nitrite-oxidizing microorganisms (e.g., Nitrobacter). Anammox is a biochemical process of oxidizing ammonium (NH4+) into dinitrogen gas (N2) using nitrite as an electron acceptor. It occurs in the anammoxosome, a membrane bound compartment inside the cytoplasm, of anammox bacteria (e.g., Planctomycetes).

Reactions:
* Carbamoyl phosphate => Carbamate. ATP + Carbamate <=> ADP + Carbamoyl phosphate (R01395, EC 2.7.2.2). Catalysed by carbamate kinase: arcC (JYK00_09735).
* Ammonia => L-Glutamine. ATP + L-Glutamate + Ammonia <=> ADP + Orthophosphate + L-Glutamine (R00253, EC 6.3.1.2). Catalysed by glutamine synthetase: glnA (JYK00_07215), glnA (JYK00_02170).
* L-Glutamate <=> Ammonia. L-Glutamate + NAD+ + H2O <=> 2-Oxoglutarate + Ammonia + NADH + H+ (R00243, EC 1.4.1.3). Catalysed by glutamate dehydrogenase (NAD(P)+): JYK00_05405, JYK00_00725.
* L-Glutamate <=> Ammonia. L-Glutamate + NADP+ + H2O <=> 2-Oxoglutarate + Ammonia + NADPH + H+ (R00248, EC 1.4.1.13, 1.4.1.3). Catalysed by glutamate dehydrogenase (NAD(P)+): JYK00_05405, JYK00_00725; glutamate synthase (NADPH) small chain: gltA (JYK00_05945), JYK00_00495.
* L-Glutamine => L-Glutamate. 2 L-Glutamate + NADP+ <=> L-Glutamine + 2-Oxoglutarate + NADPH + H+ (R00114, EC 1.4.1.13). Catalysed by glutamate synthase (NADPH) small chain: gltA, JYK00_00495.
* Hydroxylamine => Ammonia. Ammonia + NAD+ + H2O <=> Hydroxylamine + NADH + H+ (R00143, EC 1.7.99.1). Catalysed by hydroxylamine reductase: hcp (JYK00_07205).
* 2-Nitropropane => Nitrite. Ethylnitronate + Oxygen + Reduced FMN <=> Acetaldehyde + Nitrite + FMN + H2O (R00025, EC 1.13.12.16). Catalysed by nitronate monooxygenase: JYK00_04795.
